Organism: Vibrio albus. Proteins placed by automatic annotation (unreviewed entries).

Sub-pathway: (S)-malate from fumarate
Step 1 of 1: fumarate hydratase (EC 4.2.1.2). Genes: aspA (DI392_15340, A0A2U3B6L3)
  (S)-malate = fumarate + H2O [RHEA:12460]

Sub-pathway: oxaloacetate from (S)-malate (quinone route)
Step 1 of 1: malate dehydrogenase (quinone) (EC 1.1.5.4). Genes: mqo (DI392_14740, A0A2U3B7F8)
  (S)-malate + a quinone = a quinol + oxaloacetate [RHEA:46012]

Sub-pathway: isocitrate from oxaloacetate
Step 1 of 2: citrate synthase (unknown stereospecificity) (EC 2.3.3.16); citrate (Si)-synthase (EC 2.3.3.1). Genes: gltA (DI392_04445, A0A2U3BC42)
  oxaloacetate + acetyl-CoA + H2O = citrate + CoA + H(+) [RHEA:16845]
Step 2 of 2: aconitate hydratase (EC 4.2.1.3); 2-methylisocitrate dehydratase (EC 4.2.1.99). Genes: DI392_14825 (A0A2U3B7L1), acnB (DI392_05365, A0A2U3BCN0)
  citrate = D-threo-isocitrate [RHEA:10336]
  (2S,3R)-3-hydroxybutane-1,2,3-tricarboxylate = 2-methyl-cis-aconitate + H2O [RHEA:17941]

Sub-pathway: succinate from succinyl-CoA (ligase route)
Step 1 of 1: succinate--CoA ligase (ADP-forming) (EC 6.2.1.5); succinate--CoA ligase (GDP-forming) (EC 6.2.1.4). Genes: sucD (DI392_04425, A0A2U3BC40), sucC (DI392_04430, A0A2U3BC65)
  succinate + ATP + CoA = succinyl-CoA + ADP + phosphate [RHEA:17661]
  GTP + succinate + CoA = succinyl-CoA + GDP + phosphate [RHEA:22120]

Pathway: tricarboxylic acid cycle (carbohydrate metabolism) in Vibrio albus.
